Rgs2
Organism: Mus musculus (translated from human by orthology)
Identifier: O08849
Protein name: Regulator of G protein signaling 2

Regulation collected from pathway and interaction resources:
- Prkg1 (cGMP-dependent protein kinase 1) activates Rgs2 [HPRD, HPRD-phos, KEGG, NetworKIN, PhosphoPoint, PhosphoSite, SIGNOR, iPTMnet, phosphoELM; PMID 14608379, 17570479, 24777815]
- Ddr1 (Epithelial discoidin domain-containing receptor 1) acts on Rgs2 [HPRD, Lit-BM-17, PhosphoPoint, SPIKE; PMID 16169070, 21900206]
- Prkca acts on Rgs2 [HPRD, NetworKIN, PhosphoPoint; PMID 11063746, 17570479]
- Prkcb (Protein kinase C beta type) acts on Rgs2 [HPRD, PhosphoPoint, SPIKE; PMID 11063746, 16189514]
- Prkcg (Protein kinase C gamma type) acts on Rgs2 [HPRD, PhosphoPoint, SPIKE; PMID 11063746, 16713569]
- Ar (Androgen receptor) regulates transcription of Rgs2 [HTRIdb; PMID 20610535]
- Creb1 (Cyclic AMP-responsive element-binding protein 1) induces transcription of Rgs2 [ExTRI, NTNU.Curated; PMID 24106266]
- Foxp3 (Forkhead box protein P3) regulates transcription of Rgs2 [HTRIdb; PMID 20554955]
- Myc (Myc proto-oncogene protein) induces transcription of Rgs2 [DoRothEA-A, HOCOMOCO, HTRI, HTRIdb, RegNetwork, TRED, DoRothEA confidence A; PMID 12695333]
- Phosphorylation at Ser46 by Prkg1 [HPRD, KEA, PhosphoSite, SIGNOR, phosphoELM; PMID 14608379]
- Phosphorylation at Ser64 by Prkg1 [HPRD, KEA, PhosphoSite, SIGNOR, phosphoELM; PMID 14608379, 17570479]
- Binding partners, no direction known: Arfgap1 [HPRD, SPIKE; PMID 16169070]; Chrm1 [CA1, Cui2007, Wang; PMID 14976183]; Chrm2 [CA1, Cui2007, Wang; PMID 9736641]; Copb1 [HPRD, SPIKE; PMID 10982407, 16713569]; Ctsb [HPRD, Lit-BM-17, SPIKE; PMID 16169070, 21900206]; Dynll1 [HPRD, Lit-BM-17, SPIKE; PMID 16169070, 21900206]; Gde1 [HPRD, Lit-BM-17; PMID 10760272]; Git1 [HPRD, Lit-BM-17, SPIKE; PMID 16169070, 21900206]; Gna15 [HPRD, SPIKE; PMID 12885252, 16189514]; Gnas [HPRD, SPIKE; PMID 9794454, 16189514]; Gnas [HPRD, SPIKE; PMID 9794454, 16189514]; Gnas [HPRD, SPIKE; PMID 9794454, 16189514]; Gnas [HPRD, SPIKE; PMID 9794454, 16189514]; Hspa8 [HPRD, Lit-BM-17, SPIKE; PMID 16169070, 21900206]; Lrfn1 [Lit-BM-17, SPIKE; PMID 16169070, 21900206, 17145710]; Nfatc1 [KEGG]; Ninl [HINT, HPRD, SPIKE; PMID 33961781, 16189514]; Nipsnap1 [HPRD, Lit-BM-17, SPIKE; PMID 16169070, 21900206]; Prkn [HPRD, Lit-BM-17, SPIKE; PMID 16169070, 21900206]; Vps29 [HPRD, Lit-BM-17, SPIKE; PMID 16169070, 21900206]; Wdr74 [HPRD, Lit-BM-17, SPIKE; PMID 16169070, 21900206, 17145710]